Cops2
Organism: Mus musculus (translated from human by orthology)
Identifier: P61202
Protein name: COP9 signalosome complex subunit 2

Regulation collected from pathway and interaction resources:
Ing2 (Inhibitor of growth protein 2) activates Cops2 [SPIKE, Wang; PMID 17929852]
Mapk8 acts on Cops2 [HPRD, PhosphoPoint; PMID 10585392]
Ar (Androgen receptor) regulates transcription of Cops2 [HTRIdb; PMID 20610535]
E2f4 (Transcription factor E2F4) regulates transcription of Cops2 [HTRIdb; PMID 17531812]
Foxp3 (Forkhead box protein P3) regulates transcription of Cops2 [HTRIdb; PMID 20554955]
Transcription factors without a cited paper, each regulates transcription of Cops2: Ets1 [PAZAR, RegNetwork, TRED, DoRothEA confidence A]
Binding partners, no direction known: Cops2 [HINT, HPRD; PMID 12615944, 25043011, 27029275, 32034103]; Cops3 [HINT, HPRD, InnateDB, IntAct, Lit-BM-17; PMID 10903862, 20399188, 24421388, 25043011, 27029275, 31444342, 32034103, 33961781, 38332366, 11285227, 11337588, 9535219, 11967155, 16036220, 16045761, 26186194, 26456823]; Cops5 [HINT, HPRD, Lit-BM-17; PMID 10903862, 19615732, 20399188, 25043011, 26976604, 27029275, 31444342, 32034103, 33961781, 38332366, 11285227, 11337588, 16045761, 16624822, 18850735, 21145461, 23408908, 26186194]; Cops6 [HINT, HPRD, Lit-BM-17; PMID 10903862, 19615732, 25043011, 27029275, 31444342, 32034103, 33961781, 38332366, 11285227, 11337588, 16045761, 21145461, 26186194]; Cops7a [HINT, HPRD, Lit-BM-17; PMID 10903862, 25043011, 26496610, 27029275, 33961781, 11285227, 11337588, 12628923, 26186194, 27833851]; Cops8 [HINT, HPRD; PMID 25043011, 31444342, 33961781, 11285227, 11337588]; Cul1 [HINT, InnateDB; PMID 19141280, 21145461, 26976604, 32047038, 16036220]; Cul4a [BioGRID, HINT, Lit-BM-17; PMID 32493769, 25349427, 26976604, 27029275, 32047038, 33961781, 16964240, 18606781, 19295130, 21145461, 26186194]; Gfer [HPRD, IntAct, SPIKE; PMID 15304329]; Gps1 [HINT, HPRD, HuRI, InnateDB, IntAct, Lit-BM-17; PMID 10903862, 11114242, 11285227, 11337588, 19141280, 20399188, 24421388, 25043011, 27029275, 31444342, 32034103, 33961781, 38332366, 19444310, 32296183, 16045761, 22414063, 26186194]; Ing1 [SPIKE; PMID 17929852]; Irf8 [HINT, HPRD, InnateDB, Lit-BM-17; PMID 10991940, 21903422]; Nif3l1 [HPRD, Lit-BM-17, SPIKE; PMID 12522100, 16713569]; Nr0b1 [HPRD, Lit-BM-17, MPPI, SPIKE; PMID 10713076, 16713569]; Nr2f1 [HPRD, MPPI; PMID 10207062]; Rara [HPRD, MPPI, SPIKE; PMID 10207062, 16713569]; Rxra [HPRD, SPIKE; PMID 7776974, 16189514]; Thra [HINT, HPRD, Lit-BM-17, MPPI, SPIKE; PMID 10207062, 10877839, 16189514]; Thrb [HINT, HPRD, MPPI; PMID 10207062, 10713076, 7776974]